DUMP biosynthesis in Treponema porcinum

Class: Pyrimidine metabolism. Proteins placed by automatic annotation (unreviewed entries).

Sub-pathway: dUMP from dCTP (dUTP route)
Step 2 of 2: dUTP diphosphatase (EC 3.6.1.23). Genes: dut (SAMN02745149_01527, A0A1T4LC19)
  dUTP + H2O = dUMP + diphosphate + H(+) [RHEA:10248]
